Amino acid metabolism > biosynthesis > aspartate family > aspartate-derived amino acids > methionine > salvage pathway
Pisum sativum, MapMan bin assignment (PLAZA 5.0)

Identifier: 4.1.2.2.6.4
Parent bin: Amino acid metabolism > biosynthesis > aspartate family > aspartate-derived amino acids > methionine
Child terms with annotated genes: Amino acid metabolism > biosynthesis > aspartate family > aspartate-derived amino acids > methionine > salvage pathway > methylthioadenosine nucleosidase (MTN) (1); Amino acid metabolism > biosynthesis > aspartate family > aspartate-derived amino acids > methionine > salvage pathway > methylthioribose kinase (MTK) (2); Amino acid metabolism > biosynthesis > aspartate family > aspartate-derived amino acids > methionine > salvage pathway > methylthioribose-1-phosphate isomerase (MTI) (1); Amino acid metabolism > biosynthesis > aspartate family > aspartate-derived amino acids > methionine > salvage pathway > trifunctional methylthioribulose-1-phosphate dehydratase/enolase/phosphatase (DEP) (1); Amino acid metabolism > biosynthesis > aspartate family > aspartate-derived amino acids > methionine > salvage pathway > acireductone dioxygenase (ARD) (2)

Amino acid metabolism > biosynthesis > aspartate family > aspartate-derived amino acids > methionine > salvage pathway > methylthioadenosine nucleosidase (MTN) (1):
- Psat5g003520

Amino acid metabolism > biosynthesis > aspartate family > aspartate-derived amino acids > methionine > salvage pathway > methylthioribose kinase (MTK) (2):
- Psat6g217600
- Psat6g217400

Amino acid metabolism > biosynthesis > aspartate family > aspartate-derived amino acids > methionine > salvage pathway > methylthioribose-1-phosphate isomerase (MTI) (1):
Psat1g135040

Amino acid metabolism > biosynthesis > aspartate family > aspartate-derived amino acids > methionine > salvage pathway > trifunctional methylthioribulose-1-phosphate dehydratase/enolase/phosphatase (DEP) (1):
- Psat5g242200

Amino acid metabolism > biosynthesis > aspartate family > aspartate-derived amino acids > methionine > salvage pathway > acireductone dioxygenase (ARD) (2):
- Psat6g204320
- Psat6g204200
